One subsystem of EMBL GEMs Sphingomonas pituitosa NBRC 102491, a genome-scale metabolic model of Sphingomonas pituitosa NBRC 102491: 4 reactions and 2 genes.
The model file names no subsystems; reactions are grouped by the subsystem or pathway that their identifiers have in BiGG, VMH, KEGG or MetaCyc, so a group may be only a fragment of its pathway.

1. Nicotinate-mononucleotide adenylyltransferase, EC 6.3.5.1
   ATP + Deamino-NAD+ + L-Glutamine + H2O => AMP + L-Glutamate + H+ + NAD+ + Diphosphate  (cytosol)
   Genes: WP_066716838.1

2. Nicotinamide ribonucleotide phosphohydrolase, EC 3.1.3.5
   H2O + NMN => Phosphate + N Ribosylnicotinamide C11H15N2O5  (cytosol)
   Genes: WP_066726763.1

3. Nicotinate D-ribonucleotide synthase (ATP), EC 2.7.1.173
   ATP + Nicotinate D-ribonucleoside => ADP + H+ + Nicotinate D-ribonucleotide  (cytosol)
   Genes: WP_066726763.1

4. 5'-nucleotidase, EC 3.1.3.5
   H2O + Nicotinate D-ribonucleotide => Phosphate + Nicotinate D-ribonucleoside  (cytosol)

Genes: WP_066716838.1, WP_066726763.1

Subsystem: NAD Metabolism